Lysine degradation - Arthrobacter gengyunqii
KEGG pathway ageg00310
Organism: Arthrobacter gengyunqii (Prokaryotes > Bacteria > Actinomycetota > Arthrobacter)
The steps and any description are KEGG's general ones. This genome's genes are matched to them by orthology.
Class: Metabolism > Amino acid metabolism

Reactions:
* 5-Aminopentanoate <=> 5-Oxopentanoate. 5-Aminopentanoate + 2-Oxoglutarate <=> 5-Oxopentanoate + L-Glutamate (R02274, EC 2.6.1.48). Catalysed by 4-aminobutyrate aminotransferase / (S)-3-amino-2-methylpropionate transaminase / 5-aminovalerate transaminase: gabT (MUG94_14330).
* 5-Oxopentanoate <=> Glutarate. 5-Oxopentanoate + NAD+ + H2O <=> Glutarate + NADH + H+ (R02401, EC 1.2.1.20). Catalysed by succinate-semialdehyde dehydrogenase / glutarate-semialdehyde dehydrogenase: MUG94_04770, MUG94_15840.
* Glutaryl-CoA => Crotonoyl-CoA. Glutaryl-CoA + Electron-transferring flavoprotein <=> Crotonoyl-CoA + Reduced electron-transferring flavoprotein + CO2 (R02488, EC 1.3.8.6). Catalysed by glutaryl-CoA dehydrogenase: MUG94_01555, MUG94_05480, MUG94_08325, MUG94_15650, MUG94_16205.
* Crotonoyl-CoA => (S)-3-Hydroxybutanoyl-CoA. (S)-3-Hydroxybutanoyl-CoA <=> Crotonoyl-CoA + H2O (R03026, EC 4.2.1.17). Catalysed by enoyl-CoA hydratase: MUG94_09435.
* Acetoacetyl-CoA => Acetyl-CoA. 2 Acetyl-CoA <=> CoA + Acetoacetyl-CoA (R00238, EC 2.3.1.9). Catalysed by acetyl-CoA C-acetyltransferase: MUG94_08845, MUG94_13860, MUG94_15555.
* Enzyme N6-(dihydrolipoyl)lysine => Enzyme N6-(lipoyl)lysine. Enzyme N6-(dihydrolipoyl)lysine + NAD+ <=> Enzyme N6-(lipoyl)lysine + NADH + H+ (R07618, EC 1.8.1.4). Catalysed by dihydrolipoyl dehydrogenase: lpdA (MUG94_06710), lpdA (MUG94_09365).
* 4-Trimethylammoniobutanal => 4-Trimethylammoniobutanoate. 4-Trimethylammoniobutanal + NAD+ + H2O <=> 4-Trimethylammoniobutanoate + NADH + H+ (R03283, EC 1.2.1.3). Catalysed by aldehyde dehydrogenase (NAD+): MUG94_00340, MUG94_09430, MUG94_11680.
